MapMan bin: Cell wall organisation > cutin and suberin > cuticular lipid formation > monoacylglyceryl ester monomer biosynthesis > suberin sn-glycerol-3-phosphate acyltransferase
Species: Malus domestica
Database: MapMan bin assignment (PLAZA 5.0)
Identifier: 21.9.1.5.2
Parent bin: Cell wall organisation > cutin and suberin > cuticular lipid formation > monoacylglyceryl ester monomer biosynthesis

Genes assigned to this bin (2):
- MD07G1201800
- MD01G1136800
